Organism: Punica granatum
Source: MapMan bin assignment (PLAZA 5.0)

Genes assigned to this bin (1):
- PGR031G3962

MapMan bin: Protein translocation > nucleus > nucleocytoplasmic transport > cargo receptor activities > import karyopherin (KA120)
Identifier: 23.5.1.2.7
Parent bin: Protein translocation > nucleus > nucleocytoplasmic transport > cargo receptor activities
